# Coenzyme metabolism > iron-sulfur cluster assembly machinery > cytosolic CIA system

Organism: Miscanthus sinensis
Source: MapMan bin assignment (PLAZA 5.0)

Coenzyme metabolism > iron-sulfur cluster assembly machinery > cytosolic CIA system > assembly phase (8):
Misin11G248000, Misin08G191000, Misin08G214000, Misin12G272600, Misin06G257100, Misin05G245400, Misin07G418000, Misin07G394000

Coenzyme metabolism > iron-sulfur cluster assembly machinery > cytosolic CIA system > transfer phase (9):
Misin01G074400, Misin01G085400, Misin02G050300, Misin02G065800, Misin11G177900, Misin12G220600, Misin17G038900, MisinT325900, MisinT361100

Identifier: 7.11.3
Parent bin: Coenzyme metabolism > iron-sulfur cluster assembly machinery
Child terms with annotated genes: Coenzyme metabolism > iron-sulfur cluster assembly machinery > cytosolic CIA system > assembly phase (8); Coenzyme metabolism > iron-sulfur cluster assembly machinery > cytosolic CIA system > transfer phase (9)
